AMP biosynthesis via salvage pathway in Lacticaseibacillus pantheris DSM 15945 = JCM 12539 = NBRC 106106

Class: Purine metabolism. Proteins placed by automatic annotation (unreviewed entries).

Sub-pathway: AMP from ADP
Step 1 of 1: adenylate kinase (EC 2.7.4.3). Genes: adk (FC50_GL001026, A0A0R1U5G6)
  AMP + ATP = 2 ADP [RHEA:12973]

Sub-pathway: AMP from adenine
Step 1 of 1: adenine phosphoribosyltransferase (EC 2.4.2.7). Genes: apt (FC50_GL001533, A0A0R1TVU4)
  AMP + diphosphate = 5-phospho-alpha-D-ribose 1-diphosphate + adenine [RHEA:16609]
